Organism: Segatella copri DSM 18205. Proteins placed by automatic annotation (unreviewed entries).

Member: glycine hydroxymethyltransferase (EC 2.1.2.1). Genes: glyA (PREVCOP_04258, D1PAN3)
  (6R)-5,10-methylene-5,6,7,8-tetrahydrofolate + glycine + H2O = (6S)-5,6,7,8-tetrahydrofolate + L-serine [RHEA:15481]
Member: methylenetetrahydrofolate reductase (NADH) (EC 1.5.1.54); methylenetetrahydrofolate reductase [NAD(P)H] (EC 1.5.1.20). Genes: PREVCOP_05162 (D1PD75)
  (6S)-5-methyl-5,6,7,8-tetrahydrofolate + NAD(+) = (6R)-5,10-methylene-5,6,7,8-tetrahydrofolate + NADH + H(+) [RHEA:19821]
Member: formate--tetrahydrofolate ligase (EC 6.3.4.3). Genes: fhs (PREVCOP_04275, D1PAQ0)
  (6S)-5,6,7,8-tetrahydrofolate + formate + ATP = (6R)-10-formyltetrahydrofolate + ADP + phosphate [RHEA:20221]
Member: methenyltetrahydrofolate cyclohydrolase (EC 3.5.4.9); methylenetetrahydrofolate dehydrogenase (NADP(+)) (EC 1.5.1.5). Genes: folD (PREVCOP_04660, D1PBT0)
  (6R)-5,10-methenyltetrahydrofolate + H2O = (6R)-10-formyltetrahydrofolate + H(+) [RHEA:23700]
  (6R)-5,10-methylene-5,6,7,8-tetrahydrofolate + NADP(+) = (6R)-5,10-methenyltetrahydrofolate + NADPH [RHEA:22812]

Pathway: tetrahydrofolate interconversion (one-carbon metabolism) in Segatella copri DSM 18205.
